Pseudomonas sp. DS3PS5
======================

Carbohydrate-active enzymes of this genome, by CAZy family (locus or protein name [GenBank protein]).
Taxonomy ID: 3235068
Lineage: cellular organisms; Bacteria; Pseudomonadati; Pseudomonadota; Gammaproteobacteria; Pseudomonadales; Pseudomonadaceae; Pseudomonas; unclassified Pseudomonas
Glycoside Hydrolases (GH) in 36 proteins; GlycosylTransferases (GT) in 45 proteins; Polysaccharide Lyases (PL) in 4 proteins; Carbohydrate Esterases (CE) in 4 proteins; Auxiliary Activitys (AA) in 1 proteins; Carbohydrate-Binding Modules (CBM) in 10 proteins

GH3
  AB6N17_07675 (NagZ) [YAP98953.1]
  AB6N17_17210 [YAP95415.1]
  AB6N17_06915 (BglX) [YAP98811.1]
GH13
  AB6N17_12175 (TreS) [YAP99792.1]
  AB6N17_12235 (TreS) [YAP99804.1]
  AB6N17_14170 [YAP94845.1]
  AB6N17_12170 [YAP99791.1]
  AB6N17_22890 (TreC) [YAP96451.1]
GH15
  AB6N17_09440 [YAP99277.1]
GH17
  AB6N17_08735 [YAP99156.1]
GH17+GT2
  AB6N17_06265 [YAP98685.1]
GH19
  AB6N17_05890 [YAP98611.1]
GH23
  AB6N17_08205 [YAP99053.1]
  AB6N17_07610 [YAP98941.1]
  AB6N17_22870 (MltF) [YAP96447.1]
  AB6N17_26140 [YAP97052.1]
GH23+CBM50+CBM50
  AB6N17_11585 [YAP99680.1]
GH28
  AB6N17_10315 [YAP99440.1]
GH32
  AB6N17_17425 [YAP95455.1]
GH33
  AB6N17_17635 [YAP95486.1]
GH39
  AB6N17_09370 [YAP99263.1]
GH50
  AB6N17_06580 [YAP98747.1]
GH68
  AB6N17_12465 [YAP99847.1]
GH73
  AB6N17_19645 (FlgJ) [YAP95852.1]
GH77
  AB6N17_14165 (MalQ) [YAP94844.1]
GH102
  AB6N17_26440 [YAP97107.1]
GH103
  AB6N17_24810 [YAP96801.1]
  AB6N17_24845 (MltB) [YAP96807.1]
GH186
  AB6N17_06000 [YAP98633.1]
  AB6N17_01795 [YAQ00120.1]
GHnc
  AB6N17_17990 [YAP95549.1]
  AB6N17_15025 [YAP94998.1]
GT2
  AB6N17_05515 [YAP98538.1]
  AB6N17_15190 [YAP95029.1]
  AB6N17_00780 (PgaC) [YAP97651.1]
  AB6N17_13065 (ArnC) [YAP99956.1]
  AB6N17_09390 [YAP99267.1]
  AB6N17_04955 (Alg8) [YAP98430.1]
  AB6N17_14200 [YAP94851.1]
  AB6N17_08030 [YAP99020.1]
  AB6N17_02135 [YAP97901.1]
GT4
  AB6N17_08040 [YAP99022.1]
  AB6N17_09360 [YAP99261.1]
  AB6N17_20260 [YAP95962.1]
  AB6N17_20285 [YAP95967.1]
  AB6N17_20280 [YAP95966.1]
  AB6N17_08050 [YAP99024.1]
  AB6N17_15175 [YAP95026.1]
  AB6N17_02380 [YAP97948.1]
  AB6N17_08045 [YAP99023.1]
  AB6N17_02360 [YAP97944.1]
  AB6N17_02305 [YAP97933.1]
  AB6N17_09375 [YAP99264.1]
  AB6N17_23525 [YAP96563.1]
  AB6N17_09365 [YAP99262.1]
  AB6N17_08075 [YAP99029.1]
GT5
  AB6N17_14155 (GlgA) [YAP94842.1]
GT9
  AB6N17_02295 (WaaF) [YAP97931.1]
  AB6N17_02300 (WaaC) [YAP97932.1]
GT19
  AB6N17_06385 (LpxB) [YAP98709.1]
GT28
  AB6N17_04755 (MurG) [YAP98391.1]
GT30
  AB6N17_02445 (WaaA) [YAP97961.1]
GT35
  AB6N17_01690 [YAP97824.1]
GT51
  AB6N17_23845 (MrcB) [YAP96618.1]
  AB6N17_28400 (PbpC) [YAP97479.1]
  AB6N17_26760 (MtgA) [YAP97171.1]
  AB6N17_03125 (PbpC) [YAP98092.1]
  AB6N17_02000 [YAQ00123.1]
GT83
  AB6N17_13080 (ArnT) [YAP99959.1]
  AB6N17_16915 (ArnT) [YAP95360.1]
GT104
  AB6N17_08325 (EarP) [YAP99077.1]
GT119
  AB6N17_24850 (RodA) [YAQ00268.1]
  AB6N17_04750 (FtsW) [YAP98390.1]
GT121
  AB6N17_02390 [YAP97950.1]
GTnc
  AB6N17_12105 [YAP99778.1]
  AB6N17_02375 [YAP97947.1]
PL1
  AB6N17_10485 [YAP99471.1]
  AB6N17_10105 [YAP99402.1]
PL5
  AB6N17_04925 [YAP98425.1]
PL7
  AB6N17_26365 [YAP97093.1]
CE4
  AB6N17_19200 (PuuE) [YAP95769.1]
CE4+GH153
  AB6N17_00775 (PgaB) [YAP97650.1]
CE9
  AB6N17_22835 (NagA) [YAP96441.1]
CE11
  AB6N17_04785 (LpxC) [YAP98397.1]
AA10+CBM73
  AB6N17_26130 [YAP97050.1]
CBM5
  AB6N17_14625 [YAP94923.1]
CBM20
  AB6N17_16015 [YAP95189.1]
CBM48+GH13
  AB6N17_14180 (GlgX) [YAP94847.1]
  AB6N17_14160 (TreZ) [YAP94843.1]
  AB6N17_12180 (GlgB) [YAP99793.1]
CBM50
  AB6N17_01280 (LysM) [YAP97747.1]
  AB6N17_02580 [YAP97987.1]
  AB6N17_06470 [YAP98725.1]